A KEGG organism pathway
Organism: Pseudomonas alloputida (Prokaryotes > Bacteria > other Gammaproteobacteria > Pseudomonas)
Genes are placed on KEGG's reference pathway by orthology. The organism may not use every step.

Reactions:
  2,3-Dihydroxybenzoate => Enterochelin. 6 ATP + 3 2,3-Dihydroxybenzoate + 3 L-Serine <=> Enterochelin + 6 AMP + 6 Diphosphate (R07644, EC 6.3.2.14). Catalysed by enterobactin synthetase component D / holo-[acyl-carrier protein] synthase: LU682_006285.
  Isochorismate => Salicylate. Isochorismate <=> Salicylate + Pyruvate (R06602, EC 4.2.99.21). Catalysed by isochorismate pyruvate lyase: LU682_020095.

This pathway is Biosynthesis of siderophore group nonribosomal peptides - Pseudomonas alloputida.
KEGG pathway pald01053
Class: Metabolism > Metabolism of terpenoids and polyketides
